Pyruvate metabolism - Streptomyces coeruleorubidus
KEGG pathway scoe00620
Organism: Streptomyces coeruleorubidus (Prokaryotes > Bacteria > Actinomycetota > Streptomyces)
The steps and any description are KEGG's general ones. This genome's genes are matched to them by orthology.
Class: Metabolism > Carbohydrate metabolism

[Pyruvate oxidation, pyruvate => acetyl-CoA (module M00307, complete in this genome)]
1. Pyruvate + Thiamin diphosphate => 2-(alpha-Hydroxyethyl)thiamine diphosphate. Pyruvate + Thiamin diphosphate <=> 2-(alpha-Hydroxyethyl)thiamine diphosphate + CO2 (R00014, EC 1.2.4.1). Catalysed by pyruvate dehydrogenase E1 component: aceE (CP976_12620), aceE (CP976_13875).
2. 2-(alpha-Hydroxyethyl)thiamine diphosphate + Enzyme N6-(lipoyl)lysine <=> [Dihydrolipoyllysine-residue acetyltransferase] S-acetyldihydrolipoyllysine + Thiamin diphosphate (R03270, EC 1.2.4.1). Catalysed by pyruvate dehydrogenase E1 component: aceE.
3. [Dihydrolipoyllysine-residue acetyltransferase] S-acetyldihydrolipoyllysine <=> Acetyl-CoA + Enzyme N6-(dihydrolipoyl)lysine. Acetyl-CoA + Enzyme N6-(dihydrolipoyl)lysine <=> CoA + [Dihydrolipoyllysine-residue acetyltransferase] S-acetyldihydrolipoyllysine (R02569, EC 2.3.1.12). Catalysed by pyruvate dehydrogenase E2 component (dihydrolipoyllysine-residue acetyltransferase): CP976_03830, sucB (CP976_12610).
- Alternative to steps 1-3: Pyruvate => Acetyl-CoA. Pyruvate + CoA + NAD+ <=> Acetyl-CoA + CO2 + NADH + H+ (R00209, EC 1.2.1.104). Catalysed by pyruvate dehydrogenase E1 component: aceE; dihydrolipoyl dehydrogenase: lpdA (CP976_12605); pyruvate dehydrogenase E2 component (dihydrolipoyllysine-residue acetyltransferase): CP976_03830, sucB. Alternatively: 2 Reduced ferredoxin + Acetyl-CoA + CO2 + 2 H+ <=> 2 Oxidized ferredoxin + Pyruvate + CoA (R01196, EC 1.2.7.11). Catalysed by 2-oxoglutarate/2-oxoacid ferredoxin oxidoreductase subunit alpha: CP976_25735; 2-oxoglutarate/2-oxoacid ferredoxin oxidoreductase subunit beta: CP976_25730.
4. Enzyme N6-(dihydrolipoyl)lysine <=> Enzyme N6-(lipoyl)lysine. Enzyme N6-(dihydrolipoyl)lysine + NAD+ <=> Enzyme N6-(lipoyl)lysine + NADH + H+ (R07618, EC 1.8.1.4). Catalysed by dihydrolipoyl dehydrogenase: lpdA.

[Phosphate acetyltransferase-acetate kinase pathway, acetyl-CoA => acetate (module M00579, complete in this genome)]
1. Acetyl-CoA <=> Acetyl phosphate. Acetyl-CoA + Orthophosphate <=> CoA + Acetyl phosphate (R00230, EC 2.3.1.8). Catalysed by phosphate acetyltransferase: CP976_29815.
2. Acetyl phosphate <=> Acetate. ATP + Acetate <=> ADP + Acetyl phosphate (R00315, EC 2.7.2.1). Catalysed by acetate kinase: CP976_29810.

[CAM (Crassulacean acid metabolism), dark (module M00168, complete in this genome)]
1. Phosphoenolpyruvate + CO2 => Oxaloacetate. Orthophosphate + Oxaloacetate <=> H2O + Phosphoenolpyruvate + CO2 (R00345, EC 4.1.1.31). Catalysed by phosphoenolpyruvate carboxylase: CP976_18300.
2. Oxaloacetate <=> (S)-Malate. (S)-Malate + NAD+ <=> Oxaloacetate + NADH + H+ (R00342, EC 1.1.1.37). Catalysed by malate dehydrogenase: CP976_26760.

[Further reactions]
- Pyruvate <=> Phosphoenolpyruvate. ATP + Pyruvate + Orthophosphate <=> AMP + Phosphoenolpyruvate + Diphosphate (R00206, EC 2.7.9.1). Catalysed by pyruvate, orthophosphate dikinase: CP976_03795, CP976_14540.
- Phosphoenolpyruvate => Pyruvate. ATP + Pyruvate <=> ADP + Phosphoenolpyruvate (R00200, EC 2.7.1.40). Catalysed by pyruvate kinase: pyk (CP976_11625), pyk (CP976_29805).
- Acetyl phosphate => Acetate. Acetyl phosphate + H2O <=> Acetate + Orthophosphate (R00317, EC 3.6.1.7). Catalysed by acylphosphatase: CP976_30835.
- Acetate <=> Acetyl-CoA. ATP + Acetate + CoA <=> ADP + Acetyl-CoA + Orthophosphate (R00229, EC 6.2.1.13). Catalysed by acetate---CoA ligase (ADP-forming): CP976_04315, CP976_19425.
- Acetate <=> Acetyl adenylate. ATP + Acetate <=> Diphosphate + Acetyl adenylate (R00316, EC 6.2.1.1). Catalysed by acetyl-CoA synthetase: acs (CP976_23900), CP976_34605.
- Acetyl adenylate <=> Acetyl-CoA. Acetyl adenylate + CoA <=> AMP + Acetyl-CoA (R00236, EC 6.2.1.1). Catalysed by acetyl-CoA synthetase: acs, CP976_34605.
- Acetyl-CoA => Acetoacetyl-CoA. 2 Acetyl-CoA <=> CoA + Acetoacetyl-CoA (R00238, EC 2.3.1.9). Catalysed by acetyl-CoA C-acetyltransferase: CP976_01040, CP976_03940, CP976_18015, CP976_25145, CP976_29645, CP976_36950.
- Acetyl-CoA => (S)-Malate. (S)-Malate + CoA <=> Acetyl-CoA + H2O + Glyoxylate (R00472, EC 2.3.3.9). Catalysed by malate synthase: CP976_34825.
- (S)-Malate <=> Pyruvate. (S)-Malate + NAD+ <=> Pyruvate + CO2 + NADH + H+ (R00214, EC 1.1.1.38). Catalysed by malate dehydrogenase (oxaloacetate-decarboxylating): CP976_01855, CP976_17230, CP976_23290, CP976_28980.
- Pyruvate => Acetate. Pyruvate + Ubiquinone + H2O <=> Acetate + Ubiquinol + CO2 (R03145, EC 1.2.5.1). Catalysed by pyruvate dehydrogenase (quinone): CP976_34310, CP976_35945.
- Acetyl-CoA => Malonyl-CoA. ATP + Acetyl-CoA + HCO3- <=> ADP + Orthophosphate + Malonyl-CoA (R00742, EC 6.4.1.2). Catalysed by acetyl-CoA/propionyl-CoA/long-chain acyl-CoA carboxylase, biotin carboxylase, biotin carboxyl carrier protein: CP976_27310.
- Acetyl-CoA => alpha-Isopropylmalate. alpha-Isopropylmalate + CoA <=> Acetyl-CoA + 3-Methyl-2-oxobutanoic acid + H2O (R01213, EC 2.3.3.13). Catalysed by 2-isopropylmalate synthase: leuA (CP976_14740), CP976_30520.
- Phosphoenolpyruvate => Pyruvate. Nucleoside triphosphate + Pyruvate <=> NDP + Phosphoenolpyruvate (R02320, EC 2.7.1.40). Catalysed by pyruvate kinase: pyk.
- Oxaloacetate <=> Phosphoenolpyruvate. GTP + Oxaloacetate <=> GDP + Phosphoenolpyruvate + CO2 (R00431, EC 4.1.1.32). Catalysed by phosphoenolpyruvate carboxykinase (GTP): CP976_27545.
- Oxaloacetate <=> Phosphoenolpyruvate. ITP + Oxaloacetate <=> IDP + Phosphoenolpyruvate + CO2 (R00726, EC 4.1.1.32). Catalysed by phosphoenolpyruvate carboxykinase (GTP): CP976_27545.
- (S)-Malate <=> Fumarate. (S)-Malate <=> Fumarate + H2O (R01082, EC 4.2.1.2). Catalysed by fumarate hydratase, class I: CP976_27930; fumarate hydratase, class II: CP976_27920.
- (S)-Lactate => Acetate. (S)-Lactate + Oxygen <=> Acetate + CO2 + H2O (R00319, EC 1.13.12.4). Catalysed by lactate 2-monooxygenase: CP976_39170.
- Ethanol <=> Acetaldehyde. Ethanol + NADP+ <=> Acetaldehyde + NADPH + H+ (R00746, EC 1.1.1.2). Catalysed by alcohol dehydrogenase (NADP+): CP976_13785, CP976_27405.
- Acetaldehyde <=> Acetate. Acetaldehyde + NAD+ + H2O <=> Acetate + NADH + H+ (R00710, EC 1.2.1.3). Catalysed by aldehyde dehydrogenase (NAD+): CP976_03010, CP976_09670, CP976_13565, CP976_24255, CP976_27265.
- Acetaldehyde <=> Acetate. Acetaldehyde + NADP+ + H2O <=> Acetate + NADPH + H+ (R00711, EC 1.2.1.-). Catalysed by aldehyde dehydrogenase: CP976_05530.
- Ethanol <=> Acetaldehyde. Ethanol + NAD+ <=> Acetaldehyde + NADH + H+ (R00754, EC 1.1.1.1). Catalysed by S-(hydroxymethyl)glutathione dehydrogenase / alcohol dehydrogenase: CP976_09665, CP976_13460; alcohol dehydrogenase, propanol-preferring: CP976_03905, CP976_15885.
- (R)-S-Lactoylglutathione => (R)-Lactate. (R)-S-Lactoylglutathione + H2O <=> Glutathione + (R)-Lactate (R01736, EC 3.1.2.6). Catalysed by hydroxyacylglutathione hydrolase: CP976_08490.
- Methylglyoxal => (R)-Lactate. (R)-Lactate <=> Methylglyoxal + H2O (R09796, EC 4.2.1.130). Catalysed by D-lactate dehydratase: CP976_19120.

[Modules complete in this genome]
- Phosphate acetyltransferase-acetate kinase pathway, acetyl-CoA => acetate (M00579)
- CAM (Crassulacean acid metabolism), dark (M00168)
- Pyruvate oxidation, pyruvate => acetyl-CoA (M00307)
